Streptomycin biosynthesis - Weissella diestrammenae
KEGG pathway wdi00521
Organism: Weissella diestrammenae (Prokaryotes > Bacteria > Bacilli > Weissella)
Projected from a reference pathway through KEGG orthologs, so not all of it need apply to this organism.
Class: Metabolism > Biosynthesis of other secondary metabolites

Streptomycin is an aminocyclitol-aminoglycoside antibiotic produced by Streptomyces griseus. Streptomycin consists of aminocyclitol (streptidine), 6-deoxyhexose (streptose), and N-methyl-L-glucosamine moieties, which are formed by independent biosynthetic pathways. All of the moieties are derived from D-glucose. The streptidine moiety is synthesized via myo-inositol, which is then oxidized at C-1 and transaminated to give scyllo-inosamine. After phosphorylation, the compound is transamidinated by arginine. The same procedure is repeated at the C-3 position. The streptose moiety is made from D-glucose via a dTDP-glucose pathway. The exact biosynthetic route for the N-methyl-L-glucosamine moiety is unknown, though the biosynthetic gene cluster have been proposed.

## dTDP-L-Rha biosynthesis, Glc-1P => dTDP-L-Rha (module M00793, partly present)
1) D-Glucose 1-phosphate => dTDP-glucose. dTTP + D-Glucose 1-phosphate <=> Diphosphate + dTDP-glucose (R02328, EC 2.7.7.24). Catalysed by glucose-1-phosphate thymidylyltransferase: rfbA (H9L19_07435).
2) dTDP-glucose => dTDP-4-oxo-6-deoxy-D-glucose. dTDP-glucose <=> dTDP-4-oxo-6-deoxy-D-glucose + H2O (R06513, EC 4.2.1.46). Catalysed by dTDP-glucose 4,6-dehydratase: rfbB (H9L19_07460).
3) dTDP-4-oxo-6-deoxy-D-glucose <=> dTDP-4-dehydro-beta-L-rhamnose (R06514, EC 5.1.3.13). Catalysed by dTDP-4-dehydrorhamnose 3,5-epimerase: rfbC (H9L19_07470).
4) dTDP-4-dehydro-beta-L-rhamnose => dTDP-L-rhamnose. Reaction R02777. No gene is listed for this step.

## Further reactions
- D-Glucose 1-phosphate <=> D-Glucose 6-phosphate (R08639, EC 5.4.2.2). Catalysed by phosphoglucomutase: H9L19_07500.
- 1D-myo-Inositol 3-phosphate => myo-Inositol. 1D-myo-Inositol 3-phosphate + H2O <=> myo-Inositol + Orthophosphate (R01187, EC 3.1.3.25). Catalysed by myo-inositol-1(or 4)-monophosphatase: H9L19_08175.
- D-Glucose => D-Glucose 6-phosphate. ATP + D-Glucose <=> ADP + D-Glucose 6-phosphate (R00299, EC 2.7.1.2). Catalysed by glucokinase: H9L19_04945.

## Compounds on the reference map, across all species
D-Glucose; D-Glucose 6-phosphate; D-Glucose 1-phosphate; myo-Inositol; Streptomycin; dTDP-4-dehydro-beta-L-rhamnose; 2,4,6/3,5-Pentahydroxycyclohexanone; dTDP-glucose; Streptidine 6-phosphate; Streptomycin 6-phosphate; 1-Amino-1-deoxy-scyllo-inositol; Dihydrostreptomycin 6-phosphate; 1-Amino-1-deoxy-scyllo-inositol 4-phosphate; 1-Guanidino-1-deoxy-scyllo-inositol 4-phosphate; 1D-1-Guanidino-3-amino-1,3-dideoxy-scyllo-inositol; dTDP-L-rhamnose; dTDP-L-dihydrostreptose; 1D-myo-Inositol 3-phosphate; 1-Guanidino-1-deoxy-scyllo-inositol; 1D-1-Guanidino-1-deoxy-3-dehydro-scyllo-inositol; O-(1->4)-alpha-L-Dihydrostreptosyl-streptidine 6-phosphate; NDP-N-methyl-L-glucosamine; N1-Amidinostreptamine 6-phosphate; dTDP-4-oxo-6-deoxy-D-glucose

## Related pathways
- Polyketide sugar unit biosynthesis
